IMP biosynthesis via de novo pathway in Glycocaulis alkaliphilus

Class: Purine metabolism. Proteins placed by automatic annotation (unreviewed entries).

Sub-pathway: IMP from 5-formamido-1-(5-phospho-D-ribosyl)imidazole-4-carboxamide
Step 1 of 1: IMP cyclohydrolase (EC 3.5.4.10); phosphoribosylaminoimidazolecarboxamide formyltransferase (EC 2.1.2.3). Genes: purH (X907_0326, A0A3T0E661)
  IMP + H2O = 5-formamido-1-(5-phospho-D-ribosyl)imidazole-4-carboxamide [RHEA:18445]
  (6R)-10-formyltetrahydrofolate + 5-amino-1-(5-phospho-beta-D-ribosyl)imidazole-4-carboxamide = 5-formamido-1-(5-phospho-D-ribosyl)imidazole-4-carboxamide + (6S)-5,6,7,8-tetrahydrofolate [RHEA:22192]

Sub-pathway: N(1)-(5-phospho-D-ribosyl)glycinamide from 5-phospho-alpha-D-ribose 1-diphosphate
Step 1 of 2: amidophosphoribosyltransferase (EC 2.4.2.14). Genes: purF (X907_0793, A0A3T0E7Y1)
  5-phospho-beta-D-ribosylamine + L-glutamate + diphosphate = 5-phospho-alpha-D-ribose 1-diphosphate + L-glutamine + H2O [RHEA:14905]
Step 2 of 2: phosphoribosylamine--glycine ligase (EC 6.3.4.13). Genes: purD (X907_1264, A0A3T0E8Z8)
  5-phospho-beta-D-ribosylamine + glycine + ATP = N(1)-(5-phospho-beta-D-ribosyl)glycinamide + ADP + phosphate + H(+) [RHEA:17453]

Sub-pathway: N(2)-formyl-N(1)-(5-phospho-D-ribosyl)glycinamide from N(1)-(5-phospho-D-ribosyl)glycinamide (10-formyl THF route)
Step 1 of 1: phosphoribosylglycinamide formyltransferase 1 (EC 2.1.2.2). Genes: purN (X907_0832, A0A3T0E840)
  N(1)-(5-phospho-beta-D-ribosyl)glycinamide + (6R)-10-formyltetrahydrofolate = N(2)-formyl-N(1)-(5-phospho-beta-D-ribosyl)glycinamide + (6S)-5,6,7,8-tetrahydrofolate + H(+) [RHEA:15053]

Sub-pathway: 5-amino-1-(5-phospho-D-ribosyl)imidazole from N(2)-formyl-N(1)-(5-phospho-D-ribosyl)glycinamide
Step 1 of 2: phosphoribosylformylglycinamidine synthase (EC 6.3.5.3). Genes: purS (X907_1156, A0A3T0E8Q1), purL (X907_1149, A0A3T0E8X3)
  N(2)-formyl-N(1)-(5-phospho-beta-D-ribosyl)glycinamide + L-glutamine + ATP + H2O = 2-formamido-N(1)-(5-O-phospho-beta-D-ribosyl)acetamidine + L-glutamate + ADP + phosphate + H(+) [RHEA:17129]
Step 1 of 2: phosphoribosylformylglycinamidine synthase (EC 6.3.5.3); glutaminase (EC 3.5.1.2). Genes: purQ (X907_1152, A0A3T0E8V9)
  N(2)-formyl-N(1)-(5-phospho-beta-D-ribosyl)glycinamide + L-glutamine + ATP + H2O = 2-formamido-N(1)-(5-O-phospho-beta-D-ribosyl)acetamidine + L-glutamate + ADP + phosphate + H(+) [RHEA:17129]
  L-glutamine + H2O = L-glutamate + NH4(+) [RHEA:15889]
Step 2 of 2: phosphoribosylformylglycinamidine cyclo-ligase (EC 6.3.3.1). Genes: purM (X907_0833, A0A3T0E823)
  2-formamido-N(1)-(5-O-phospho-beta-D-ribosyl)acetamidine + ATP = 5-amino-1-(5-phospho-beta-D-ribosyl)imidazole + ADP + phosphate + H(+) [RHEA:23032]

Sub-pathway: 5-amino-1-(5-phospho-D-ribosyl)imidazole-4-carboxylate from 5-amino-1-(5-phospho-D-ribosyl)imidazole (N5-CAIR route)
Step 1 of 2: 5-(carboxyamino)imidazole ribonucleotide synthase (EC 6.3.4.18). Genes: purK (X907_1111, A0A3T0E8K7)
  5-amino-1-(5-phospho-beta-D-ribosyl)imidazole + hydrogencarbonate + ATP = 5-carboxyamino-1-(5-phospho-D-ribosyl)imidazole + ADP + phosphate + 2 H(+) [RHEA:19317]
Step 2 of 2: 5-(carboxyamino)imidazole ribonucleotide mutase (EC 5.4.99.18). Genes: purE (X907_1110, A0A3T0E996)
  5-carboxyamino-1-(5-phospho-D-ribosyl)imidazole + H(+) = 5-amino-1-(5-phospho-D-ribosyl)imidazole-4-carboxylate [RHEA:13193]

Sub-pathway: 5-amino-1-(5-phospho-D-ribosyl)imidazole-4-carboxamide from 5-amino-1-(5-phospho-D-ribosyl)imidazole-4-carboxylate
Step 1 of 2: phosphoribosylaminoimidazolesuccinocarboxamide synthase (EC 6.3.2.6). Genes: purC (X907_1157, A0A3T0E8G2)
  5-amino-1-(5-phospho-D-ribosyl)imidazole-4-carboxylate + L-aspartate + ATP = (2S)-2-[5-amino-1-(5-phospho-beta-D-ribosyl)imidazole-4-carboxamido]succinate + ADP + phosphate + 2 H(+) [RHEA:22628]
Step 2 of 2: adenylosuccinate lyase (EC 4.3.2.2). Genes: X907_1159 (A0A3T0E8Y1)
  (2S)-2-[5-amino-1-(5-phospho-beta-D-ribosyl)imidazole-4-carboxamido]succinate = 5-amino-1-(5-phospho-beta-D-ribosyl)imidazole-4-carboxamide + fumarate [RHEA:23920]
  N(6)-(1,2-dicarboxyethyl)-AMP = fumarate + AMP [RHEA:16853]
